# Exopolysaccharide biosynthesis - Paracoccus liaowanqingii
KEGG pathway plia00543
Organism: Paracoccus liaowanqingii (Prokaryotes > Bacteria > Alphaproteobacteria > Paracoccus)
The steps and any description are KEGG's general ones. This genome's genes are matched to them by orthology.
Only part of this genome's gene assignments is listed here.
Class: Metabolism > Glycan biosynthesis and metabolism

[Genes]
* cysE (E4191_06590): serine O-acetyltransferase [K00640; EC 2.3.1.30]
* E4191_12855: transferase [K00640; EC 2.3.1.30]
* E4191_21420: sugar transferase [K16566]
